Pyrroloquinoline quinone biosynthesis in Sulfitobacter sabulilitoris

Class: Cofactor biosynthesis. Proteins placed by automatic annotation (unreviewed entries).

Member: pyrroloquinoline-quinone synthase (EC 1.3.3.11). Genes: pqqC (FDT80_15360, A0A5S3PHI9)
  6-(2-amino-2-carboxyethyl)-7,8-dioxo-1,2,3,4,7,8-hexahydroquinoline-2,4-dicarboxylate + 3 O2 = pyrroloquinoline quinone + 2 H2O2 + 2 H2O + H(+) [RHEA:10692]
Member: PqqA peptide cyclase (EC 1.21.98.4). Genes: pqqE (FDT80_15350, A0A5S3PC14)
  [PQQ precursor protein] + S-adenosyl-L-methionine = E-Y cross-linked-[PQQ precursor protein] + 5'-deoxyadenosine + L-methionine + H(+) [RHEA:56836]
Other members. Genes: pqqA (FDT80_15370, A0A5S3PC12), pqqD (FDT80_15355, A0A5S3PC28), pqqB (FDT80_15365, A0A5S3PC36)
